Organism: Cucumis sativus
Source: MapMan bin assignment (MapMan store resource 536)

Lamin-like protein (3):
csav3_5g028920, csav3_5g039060, csav3_6g044430

CRWN-interacting protein (1):
csav3_3g047060

Regulatory factor (1):
csav3_2g007300

Regulatory factor (3):
csav3_5g001880, csav3_5g039600, csav3_2g033260

MapMan bin: Cytoskeleton organisation > nuclear dynamics > nuclear shape determination
Identifier: 20.4.3
Parent bin: Cytoskeleton organisation > nuclear dynamics
Child terms with annotated genes: Cytoskeleton organisation > nuclear dynamics > nuclear shape determination > lamin-like protein (CRWN) (3); Cytoskeleton organisation > nuclear dynamics > nuclear shape determination > CRWN-interacting protein (KAKU4) (1); Cytoskeleton organisation > nuclear dynamics > nuclear shape determination > regulatory factor (NEAP) (1); Cytoskeleton organisation > nuclear dynamics > nuclear shape determination > regulatory factor (SUN3/4/5) (3)
